1578165.6 (emmamglass/ProbioticsAndWomensHealth): Glycerolipid metabolism
Organism: Mycobacteroides saopaulense
9 reactions and 38 genes.
The model file names no subsystems; reactions are grouped by the subsystem or pathway that their identifiers have in BiGG, VMH, KEGG or MetaCyc, so a group may be only a fragment of its pathway.
Gene identifiers with a prefix, such as msao:MYCSP_00795, appear to be sequence matches in KEGG and can belong to other species.

1. Acyl-Coa:1,2-Diacyl-Sn-Glycerol O-Acyltransferase, EC 2.3.1.20
   Triglyceride + CoA ⇌ 1,2-Diacyl-sn-glycerol + Acyl-CoA  (cytosol)
   Genes: msao:MYCSP_00795 or msao:MYCSP_16445 or mmc:Mmcs_4183 or rhb:NY08_4258 or mjl:Mjls_4405 or msao:MYCSP_13895 or msao:MYCSP_00805 or msao:MYCSP_21160 or god:GKZ92_01265 or msao:MYCSP_00800 or msao:MYCSP_08330 or msao:MYCSP_02120

2. ATP:1,2-diacylglycerol 3-phosphotransferase, EC 2.7.1.107
   ATP + 1,2-Diacyl-sn-glycerol ⇌ 1,2-diacyl-sn-glycerol 3-phosphate + ADP + H+  (cytosol)
   Genes: hyg:AUC43_00645 or hyz:AXW84_12605 or msao:MYCSP_17965

3. Diacylglycerol Acylhydrolase, EC 3.1.1.3, 3.1.1.79
   H2O + 1,2-Diacyl-sn-glycerol ⇌ Carboxylic acid + H+ + Glyceride  (cytosol)
   Genes: mab:MAB_4351 or rop:ROP_48190 or mli:MULP_01676 or roa:Pd630_LPD06068 or roa:Pd630_LPD01228 or noz:DMB37_15275 or rhs:A3Q41_01124 or mmae:MMARE11_14600 or rha:RHA1_ro04722

4. Monoacylglycerol Acylhydrolase, EC 3.1.1.23, 3.1.1.79
   Glyceride + H2O ⇌ Carboxylic acid + Glycerol + H+  (cytosol)
   Genes: req:REQ_42200 or nno:NONO_c21720 or hoh:Hoch_1698

5. ATP:glycerol 3-phosphotransferase, EC 2.7.1.30
   ATP + Glycerol ⇌ ADP + H+ + Glycerol-3-phosphate  (cytosol)
   Genes: aori:SD37_24070 or msao:MYCSP_01695

6. Sn-Glycerol-3-Phosphate Phosphohydrolase, EC 3.1.3.21
   Glycerol-3-phosphate + H2O → Glycerol + Phosphate  (cytosol)
   Genes: mjd:JDM601_1848 or msao:MYCSP_11155 or vpn:A21D_00453

7. D-Glyceraldehyde:Nad+ Oxidoreductase, EC 1.2.1.3
   D-Glyceraldehyde + H2O + NAD → Glycerate + NADH + 2 H+  (cytosol)
   Genes: msao:MYCSP_20905 or msao:MYCSP_16810 or gdi:GDI0461 or msao:MYCSP_21480 or msao:MYCSP_05380

8. Triacylglycerol acylhydrolase, EC 3.1.1.3
   H2O + Triglyceride ⇌ 1,2-Diacyl-sn-glycerol + H+ + Fatty acid  (cytosol)
   Genes: mab:MAB_4351 or rop:ROP_48190 or mli:MULP_01676 or roa:Pd630_LPD06068 or roa:Pd630_LPD01228 or noz:DMB37_15275 or rhs:A3Q41_01124 or mmae:MMARE11_14600 or rha:RHA1_ro04722

9. ATP:glycerone phosphotransferase, EC 2.7.1.29
   Glycerone + ATP ⇌ ADP + H+ + Glycerone-phosphate  (cytosol)
   Genes: msao:MYCSP_00890

Genes: msao:MYCSP_00795, msao:MYCSP_16445, mmc:Mmcs_4183, rhb:NY08_4258, mjl:Mjls_4405, msao:MYCSP_13895, msao:MYCSP_00805, msao:MYCSP_21160, god:GKZ92_01265, msao:MYCSP_00800, msao:MYCSP_08330, msao:MYCSP_02120, req:REQ_42200, nno:NONO_c21720, hoh:Hoch_1698, msao:MYCSP_20905, msao:MYCSP_16810, gdi:GDI0461, msao:MYCSP_21480, msao:MYCSP_05380, aori:SD37_24070, msao:MYCSP_01695, hyg:AUC43_00645, hyz:AXW84_12605, msao:MYCSP_17965, mab:MAB_4351, rop:ROP_48190, mli:MULP_01676, roa:Pd630_LPD06068, roa:Pd630_LPD01228, noz:DMB37_15275, rhs:A3Q41_01124, mmae:MMARE11_14600, rha:RHA1_ro04722, msao:MYCSP_00890, mjd:JDM601_1848, msao:MYCSP_11155, vpn:A21D_00453